Folate biosynthesis - Pseudomonas kermanshahensis
KEGG pathway pkm00790
Organism: Pseudomonas kermanshahensis (Prokaryotes > Bacteria > other Gammaproteobacteria > Pseudomonas)
Genes are placed on KEGG's reference pathway by orthology. The organism may not use every step.
Only part of this genome's gene assignments is listed here.
Class: Metabolism > Metabolism of cofactors and vitamins

## PreQ1 biosynthesis, GTP => 7-Aminomethyl-7-deazaguanine (module M00988, complete in this genome)
(1) GTP => Formamidopyrimidine nucleoside triphosphate. GTP + H2O <=> Formamidopyrimidine nucleoside triphosphate (R00428, EC 3.5.4.16). Catalysed by GTP cyclohydrolase IA: folE (PZ739_07030); GTP cyclohydrolase IB: folE2 (PZ739_27600).
(2) Formamidopyrimidine nucleoside triphosphate => 2,5-Diaminopyrimidine nucleoside triphosphate. Formamidopyrimidine nucleoside triphosphate + H2O <=> 2,5-Diaminopyrimidine nucleoside triphosphate + Formate (R05046, EC 3.5.4.16). Catalysed by GTP cyclohydrolase IA: folE; GTP cyclohydrolase IB: folE2.
(3) 2,5-Diaminopyrimidine nucleoside triphosphate <=> 2,5-Diamino-6-(5'-triphosphoryl-3',4'-trihydroxy-2'-oxopentyl)-amino-4-oxopyrimidine (R05048, EC 3.5.4.16). Catalysed by GTP cyclohydrolase IA: folE; GTP cyclohydrolase IB: folE2.
(4) 2,5-Diamino-6-(5'-triphosphoryl-3',4'-trihydroxy-2'-oxopentyl)-amino-4-oxopyrimidine => 7,8-Dihydroneopterin 3'-triphosphate. 7,8-Dihydroneopterin 3'-triphosphate + H2O <=> 2,5-Diamino-6-(5'-triphosphoryl-3',4'-trihydroxy-2'-oxopentyl)-amino-4-oxopyrimidine (R04639, EC 3.5.4.16). Catalysed by GTP cyclohydrolase IA: folE; GTP cyclohydrolase IB: folE2.
(5) 7,8-Dihydroneopterin 3'-triphosphate => 6-Carboxy-5,6,7,8-tetrahydropterin. 7,8-Dihydroneopterin 3'-triphosphate + H2O <=> 6-Carboxy-5,6,7,8-tetrahydropterin + Acetaldehyde + Triphosphate (R09959, EC 4.1.2.50). Catalysed by 6-pyruvoyltetrahydropterin/6-carboxytetrahydropterin synthase: queD (PZ739_09200).
(6) 6-Carboxy-5,6,7,8-tetrahydropterin => 7-Carboxy-7-carbaguanine. 6-Carboxy-5,6,7,8-tetrahydropterin <=> 7-Carboxy-7-carbaguanine + Ammonia (R10002, EC 4.3.99.3). Catalysed by 7-carboxy-7-deazaguanine synthase: queE (PZ739_21575).
(7) 7-Carboxy-7-carbaguanine => 7-Cyano-7-carbaguanine. 2 ATP + Ammonia + 7-Carboxy-7-carbaguanine <=> 2 AMP + 2 Diphosphate + 7-Cyano-7-carbaguanine (R09978, EC 6.3.4.20). Catalysed by 7-cyano-7-deazaguanine synthase: queC (PZ739_21570).
(8) 7-Cyano-7-carbaguanine => 7-Aminomethyl-7-carbaguanine. 7-Aminomethyl-7-carbaguanine + 2 NADP+ <=> 7-Cyano-7-carbaguanine + 2 NADPH + 2 H+ (R07605, EC 1.7.1.13). Catalysed by 7-cyano-7-deazaguanine reductase: queF (PZ739_08350).

## Molybdenum cofactor biosynthesis, GTP => molybdenum cofactor (module M00880, complete in this genome)
(1) GTP => (8S)-3',8-Cyclo-7,8-dihydroguanosine 5'-triphosphate. GTP + S-Adenosyl-L-methionine + Reduced acceptor <=> (8S)-3',8-Cyclo-7,8-dihydroguanosine 5'-triphosphate + 5'-Deoxyadenosine + L-Methionine + Acceptor (R09394, EC 4.1.99.22). Catalysed by GTP 3',8-cyclase: PZ739_07525, moaA (PZ739_21385).
(2) (8S)-3',8-Cyclo-7,8-dihydroguanosine 5'-triphosphate => Precursor Z. (8S)-3',8-Cyclo-7,8-dihydroguanosine 5'-triphosphate + H2O <=> Precursor Z + Diphosphate (R11372, EC 4.6.1.17). Catalysed by cyclic pyranopterin monophosphate synthase: moaC (PZ739_23430).
(3) Precursor Z => Molybdopterin. Precursor Z + 2 Thiocarboxy-[sulfur-carrier protein] <=> Molybdopterin + 2 Sulfur-carrier protein (R09395, EC 2.8.1.12). Catalysed by molybdopterin synthase catalytic subunit: moaE (PZ739_23420).
(4) Molybdopterin => Adenylated molybdopterin. ATP + Molybdopterin <=> Diphosphate + Adenylated molybdopterin (R09726, EC 2.7.7.75). Catalysed by molybdopterin adenylyltransferase: moaB (PZ739_08160), moaB (PZ739_21395).
(5) Adenylated molybdopterin => Molybdoenzyme molybdenum cofactor. Adenylated molybdopterin + Molybdate <=> Molybdoenzyme molybdenum cofactor + AMP + H2O (R09735, EC 2.10.1.1). Catalysed by molybdopterin molybdotransferase: PZ739_08165.

## Tetrahydrofolate biosynthesis, GTP => THF (module M00126, partly present)
(1) GTP => Formamidopyrimidine nucleoside triphosphate. Reaction R00428 (folE, folE2), as in step 1 of module M00988.
(2) Formamidopyrimidine nucleoside triphosphate => 2,5-Diaminopyrimidine nucleoside triphosphate. Reaction R05046 (folE, folE2), as in step 2 of module M00988.
(3) 2,5-Diaminopyrimidine nucleoside triphosphate => 2,5-Diamino-6-(5'-triphosphoryl-3',4'-trihydroxy-2'-oxopentyl)-amino-4-oxopyrimidine. Reaction R05048 (folE, folE2), as in step 3 of module M00988.
(4) 2,5-Diamino-6-(5'-triphosphoryl-3',4'-trihydroxy-2'-oxopentyl)-amino-4-oxopyrimidine => 7,8-Dihydroneopterin 3'-triphosphate. Reaction R04639 (folE, folE2), as in step 4 of module M00988.
(5) 7,8-Dihydroneopterin 3'-triphosphate => Dihydroneopterin phosphate. Reaction R04638.
(6) Dihydroneopterin phosphate => 7,8-Dihydroneopterin. Reaction R04621.
(7) 7,8-Dihydroneopterin => 6-(Hydroxymethyl)-7,8-dihydropterin. 7,8-Dihydroneopterin <=> Glycolaldehyde + 6-(Hydroxymethyl)-7,8-dihydropterin (R03504, EC 4.1.2.25). Catalysed by 7,8-dihydroneopterin aldolase/epimerase/oxygenase: folB (PZ739_02025).
(8) 6-(Hydroxymethyl)-7,8-dihydropterin => 6-Hydroxymethyl-7,8-dihydropterin diphosphate. ATP + 6-(Hydroxymethyl)-7,8-dihydropterin <=> AMP + 6-Hydroxymethyl-7,8-dihydropterin diphosphate (R03503, EC 2.7.6.3). Catalysed by 2-amino-4-hydroxy-6-hydroxymethyldihydropteridine diphosphokinase: folK (PZ739_02030), folK (PZ739_24175).
(9) From the product of step 7: 6-(Hydroxymethyl)-7,8-dihydropterin => Dihydropteroate. 6-(Hydroxymethyl)-7,8-dihydropterin + 4-Aminobenzoate <=> Dihydropteroate + H2O (R03066, EC 2.5.1.15). Catalysed by dihydropteroate synthase: folP (PZ739_24285).
(10) From the product of step 8: 6-Hydroxymethyl-7,8-dihydropterin diphosphate => Dihydropteroate. 6-Hydroxymethyl-7,8-dihydropterin diphosphate + 4-Aminobenzoate <=> Diphosphate + Dihydropteroate (R03067, EC 2.5.1.15). Catalysed by dihydropteroate synthase: folP.
(11) Dihydropteroate => Dihydrofolate. ATP + Dihydropteroate + L-Glutamate <=> ADP + Orthophosphate + Dihydrofolate (R02237, EC 6.3.2.12, 6.3.2.17). Catalysed by dihydrofolate synthase / folylpolyglutamate synthase: folC (PZ739_07690).
(12) Dihydrofolate <=> Tetrahydrofolate. Tetrahydrofolate + NAD+ <=> Dihydrofolate + NADH + H+ (R00936, EC 1.5.1.3). Catalysed by dihydrofolate reductase: PZ739_26420; dihydromonapterin reductase / dihydrofolate reductase: folM (PZ739_23735). Alternatively: Tetrahydrofolate + NADP+ <=> Dihydrofolate + NADPH + H+ (R00939, EC 1.5.1.3). Catalysed by dihydrofolate reductase: PZ739_26420; dihydromonapterin reductase / dihydrofolate reductase: folM.

## Further reactions
GTP => 2,5-Diamino-6-(5-phospho-D-ribosylamino)pyrimidin-4(3H)-one. GTP + 4 H2O <=> Formate + 2,5-Diamino-6-(5-phospho-D-ribosylamino)pyrimidin-4(3H)-one + 2 Orthophosphate (R00425, EC 3.5.4.25). Catalysed by GTP cyclohydrolase II: ribA (PZ739_02730); 3,4-dihydroxy 2-butanone 4-phosphate synthase / GTP cyclohydrolase II: ribBA (PZ739_02700), ribBA (PZ739_09760).
7,8-Dihydroneopterin 3'-triphosphate => 6-Pyruvoyltetrahydropterin. 7,8-Dihydroneopterin 3'-triphosphate <=> 6-Pyruvoyltetrahydropterin + Triphosphate (R04286, EC 4.2.3.12). Catalysed by 6-pyruvoyltetrahydropterin/6-carboxytetrahydropterin synthase: queD.
7,8-Dihydroneopterin => 7,8-Dihydroxanthopterin. 7,8-Dihydroneopterin + Oxygen <=> 7,8-Dihydroxanthopterin + Formate + Glycolaldehyde (R11037, EC 1.13.11.81). Catalysed by 7,8-dihydroneopterin aldolase/epimerase/oxygenase: folB.
7,8-Dihydroneopterin <=> 7,8-Dihydromonapterin (R11073, EC 5.1.99.8). Catalysed by 7,8-dihydroneopterin aldolase/epimerase/oxygenase: folB.
7,8-Dihydromonapterin => 5,6,7,8-Tetrahydromonapterin. 5,6,7,8-Tetrahydromonapterin + NADP+ <=> 7,8-Dihydromonapterin + NADPH + H+ (R11019, EC 1.5.1.50). Catalysed by dihydromonapterin reductase / dihydrofolate reductase: folM.
Dihydrofolate <=> Folate. Dihydrofolate + NAD+ <=> Folate + NADH + H+ (R02235, EC 1.5.1.3). Catalysed by dihydrofolate reductase: PZ739_26420.
Folate => Tetrahydrofolate. Tetrahydrofolate + 2 NAD+ <=> Folate + 2 NADH + 2 H+ (R00937, EC 1.5.1.3). Catalysed by dihydrofolate reductase: PZ739_26420.
Tetrahydrofolate <=> THF-L-glutamate. ATP + Tetrahydrofolate + L-Glutamate <=> ADP + Orthophosphate + THF-L-glutamate (R00942, EC 6.3.2.17). Catalysed by dihydrofolate synthase / folylpolyglutamate synthase: folC.
Folate => Tetrahydrofolate. Tetrahydrofolate + 2 NADP+ <=> Folate + 2 NADPH + 2 H+ (R00940, EC 1.5.1.3). Catalysed by dihydrofolate reductase: PZ739_26420.
Dihydrofolate <=> Folate. Dihydrofolate + NADP+ <=> Folate + NADPH + H+ (R02236, EC 1.5.1.3). Catalysed by dihydrofolate reductase: PZ739_26420.
Tetrahydrobiopterin => 4a-Hydroxytetrahydrobiopterin. L-Phenylalanine + Tetrahydrobiopterin + Oxygen <=> L-Tyrosine + 4a-Hydroxytetrahydrobiopterin (R07211, EC 1.14.16.1). Catalysed by phenylalanine-4-hydroxylase: phhA (PZ739_20745).
4a-Hydroxytetrahydrobiopterin => Dihydrobiopterin. 4a-Hydroxytetrahydrobiopterin <=> Dihydrobiopterin + H2O (R04734, EC 4.2.1.96). Catalysed by 4a-hydroxytetrahydrobiopterin dehydratase: PZ739_20750.
7,8-Dihydrobiopterin => Tetrahydrobiopterin. Tetrahydrobiopterin + NADP+ <=> 7,8-Dihydrobiopterin + NADPH + H+ (R11765, EC 1.5.1.3). Catalysed by dihydrofolate reductase: PZ739_26420.
Molybdoenzyme molybdenum cofactor => Guanylyl molybdenum cofactor. Molybdoenzyme molybdenum cofactor + GTP <=> Guanylyl molybdenum cofactor + Diphosphate (R11581, EC 2.7.7.77). Catalysed by molybdenum cofactor guanylyltransferase: mobA (PZ739_13405).
Molybdoenzyme molybdenum cofactor => Cytidylyl molybdenum cofactor. Molybdoenzyme molybdenum cofactor + CTP <=> Cytidylyl molybdenum cofactor + Diphosphate (R11582, EC 2.7.7.76). Catalysed by molybdenum cofactor cytidylyltransferase: PZ739_16020.
Chorismate => 4-Amino-4-deoxychorismate. Chorismate + L-Glutamine <=> 4-Amino-4-deoxychorismate + L-Glutamate (R01716, EC 2.6.1.85). Catalysed by para-aminobenzoate synthetase component I: pabB (PZ739_09140).
4-Amino-4-deoxychorismate => 4-Aminobenzoate. 4-Amino-4-deoxychorismate <=> 4-Aminobenzoate + Pyruvate (R05553, EC 4.1.3.38). Catalysed by 4-amino-4-deoxychorismate lyase: pabC (PZ739_07490).
THF-polyglutamate <=> THF-polyglutamate. ATP + THF-polyglutamate(n) + L-Glutamate <=> ADP + Orthophosphate + THF-polyglutamate(n+1) (R04241, EC 6.3.2.17). Catalysed by dihydrofolate synthase / folylpolyglutamate synthase: folC.

## Modules complete in this genome
Molybdenum cofactor biosynthesis, GTP => molybdenum cofactor (M00880)
PreQ1 biosynthesis, GTP => 7-Aminomethyl-7-deazaguanine (M00988)
